Aliivibrio_sp__A16_bc60__testmultiplegenomes_RAST_fbamodel_SEED_model (TheMEMOLab/SalmonMicrobialGenomeAtlas_SMGA): Thiamine metabolism
Organism: Aliivibrio sp.
10 reactions and 10 genes.
The model file names no subsystems; reactions are grouped by the subsystem or pathway that their identifiers have in BiGG, VMH, KEGG or MetaCyc, so a group may be only a fragment of its pathway.

1. Thiamin hydrolase, EC 3.5.99.2
   H2O + Thiamin → H+ + Toxopyrimidine + 4-Methyl-5--2-hydroxyethyl-thiazole  (cytosol_0)
   Genes: Aliivibrio_sp._A16_bc60__testmultiplegenomes.RAST.CDS.4189 or Aliivibrio_sp._A16_bc60__testmultiplegenomes.RAST.CDS.4188

2. ATP:4-amino-5-hydroxymethyl-2-methylpyrimidine 5-phosphotransferase, EC 2.7.1.49
   ATP + Toxopyrimidine → ADP + H+ + 4-Amino-5-phosphomethyl-2-methylpyrimidine  (cytosol_0)
   Genes: Aliivibrio_sp._A16_bc60__testmultiplegenomes.RAST.CDS.4193

3. ATP:4-amino-2-methyl-5-phosphomethylpyrimidine phosphotransferase, EC 2.7.4.7
   ATP + H+ + 4-Amino-5-phosphomethyl-2-methylpyrimidine → ADP + 4-Amino-2-methyl-5-diphosphomethylpyrimidine  (cytosol_0)
   Genes: Aliivibrio_sp._A16_bc60__testmultiplegenomes.RAST.CDS.4193

4. 2 methyl 4 amino 5 hydroxymethylpyrimidine diphosphate 4 methyl 5 2 phosphoethyl thiazole 2 methyl 4 aminopyridine 5 methenyltransferase, EC 2.5.1.3
   4-Methyl-5--2-phosphoethyl-thiazole + 4-Amino-2-methyl-5-diphosphomethylpyrimidine → PPi + Thiamine phosphate  (cytosol_0)
   Genes: Aliivibrio_sp._A16_bc60__testmultiplegenomes.RAST.CDS.647 or Aliivibrio_sp._A16_bc60__testmultiplegenomes.RAST.CDS.4186

5. ATP:thiamin-phosphate phosphotransferase, EC 2.7.4.16
   ATP + H+ + Thiamine phosphate → ADP + TPP  (cytosol_0)
   Genes: Aliivibrio_sp._A16_bc60__testmultiplegenomes.RAST.CDS.1324

6. thiamine phosphate diphosphorylase, EC 2.5.1.3
   2 H+ + 4-Amino-2-methyl-5-diphosphomethylpyrimidine + 2-(2-Carboxy-4-methylthiazol-5-yl)ethyl phosphate → CO2 + PPi + Thiamine phosphate  (cytosol_0)
   Genes: Aliivibrio_sp._A16_bc60__testmultiplegenomes.RAST.CDS.647 or Aliivibrio_sp._A16_bc60__testmultiplegenomes.RAST.CDS.4186

7. thiC gene name, EC 4.1.99.17
   S-Adenosyl-L-methionine + AIR ⇌ Formate + L-Methionine + H+ + CO + 4-Amino-5-phosphomethyl-2-methylpyrimidine + 5'-Deoxyadenosine  (cytosol_0)
   Genes: Aliivibrio_sp._A16_bc60__testmultiplegenomes.RAST.CDS.646

8. ATP:4-methyl-5-(2-hydroxyethyl)-thiazole 2-phosphotransferase, EC 2.7.1.50
   ATP + 4-Methyl-5--2-hydroxyethyl-thiazole → ADP + H+ + 4-Methyl-5--2-phosphoethyl-thiazole  (cytosol_0)
   Genes: Aliivibrio_sp._A16_bc60__testmultiplegenomes.RAST.CDS.4187

9. 1-Deoxy-D-xylulose-5-phosphate pyruvate-lyase (carboxylating), EC 2.2.1.7
   Pyruvate + H+ + Glyceraldehyde3-phosphate → CO2 + 1-deoxy-D-xylulose5-phosphate  (cytosol_0)
   Genes: Aliivibrio_sp._A16_bc60__testmultiplegenomes.RAST.CDS.1330

10. ATP:thiamine phosphotransferase, EC 2.7.1.89
   ATP + Thiamin → ADP + H+ + Thiamine phosphate  (cytosol_0)
   Genes: Aliivibrio_sp._A16_bc60__testmultiplegenomes.RAST.CDS.1777

Genes: Aliivibrio_sp._A16_bc60__testmultiplegenomes.RAST.CDS.647, Aliivibrio_sp._A16_bc60__testmultiplegenomes.RAST.CDS.4186, Aliivibrio_sp._A16_bc60__testmultiplegenomes.RAST.CDS.4193, Aliivibrio_sp._A16_bc60__testmultiplegenomes.RAST.CDS.4189, Aliivibrio_sp._A16_bc60__testmultiplegenomes.RAST.CDS.4188, Aliivibrio_sp._A16_bc60__testmultiplegenomes.RAST.CDS.1330, Aliivibrio_sp._A16_bc60__testmultiplegenomes.RAST.CDS.4187, Aliivibrio_sp._A16_bc60__testmultiplegenomes.RAST.CDS.1324, Aliivibrio_sp._A16_bc60__testmultiplegenomes.RAST.CDS.1777, Aliivibrio_sp._A16_bc60__testmultiplegenomes.RAST.CDS.646